698956.3 (emmamglass/bacterialvaginosis_interactions): Phenylalanine metabolism
Organism: Gardnerella lacydonensis
5 reactions and 9 genes.
The model file names no subsystems; reactions are grouped by the subsystem or pathway that their identifiers have in BiGG, VMH, KEGG or MetaCyc, so a group may be only a fragment of its pathway.
Identifiers like gvg:HMPREF0421_20325 are KEGG genes, often of other species, which seem to stand in for this genome's matching genes.

reaction | equation | compartment | EC | gene rule | PMID
Phenylalanine Transaminase | Phenylpyruvate + L-Glutamate <-> L-Phenylalanine + 2-Oxoglutarate | cytosol | 2.6.1.1, 2.6.1.5, 2.6.1.57 | gvg:HMPREF0421_20325 or gvh:HMPREF9231_0222 | -
Phenylpyruvate keto-enol-isomerase | Phenylpyruvate <-> enol-Phenylpyruvate | cytosol | 5.3.2.1 | nop:Nos7524_1812 | -
2-phenylacetamide amidohydrolase | 2-Phenylacetamide + H2O + H+ <-> PACT + NH3 | cytosol | 3.5.1.4 | vei:Veis_0353 or lagg:B0E33_10030 | -
Phenylacetate-Coa Ligase | ATP + CoA + PACT -> Phenylacetyl-CoA + PPi + AMP + 2 H+ | cytosol | 6.2.1.30 | dba:Dbac_1405 or dov:DSCO28_35770 or dwd:DSCW_47150 | -
Acetaldehyde Dehydrogenase (Acetylating) | Acetaldehyde + NAD + CoA <-> NADH + Acetyl-CoA + H+ | cytosol | 1.2.1.10 | gvh:HMPREF9231_0240 | -